L-homocysteine biosynthesis in Paraburkholderia panacisoli

Class: Amino-acid biosynthesis. Proteins placed by automatic annotation (unreviewed entries).

Sub-pathway: L-homocysteine from S-adenosyl-L-homocysteine
Step 1 of 1: adenosylhomocysteinase (EC 3.13.2.1). Genes: ahcY (FVF58_10875, A0A5B0HAX8)
  S-adenosyl-L-homocysteine + H2O = L-homocysteine + adenosine [RHEA:21708]
